EMBL GEMs Xenorhabdus cabanillasii JM26: Pyruvate metabolism
Organism: Xenorhabdus cabanillasii JM26
11 reactions and 12 genes.
The model file names no subsystems; reactions are grouped by the subsystem or pathway that their identifiers have in BiGG, VMH, KEGG or MetaCyc, so a group may be only a fragment of its pathway.

reaction | equation | compartment | EC | gene rule | PMID
ACKr: Acetate kinase | Acetate + ATP <=> Acetyl phosphate + ADP | cytosol | 2.7.2.15 | WP_038268215.1 | -
PTAr: Phosphotransacetylase | Acetyl-CoA + Phosphate <=> Acetyl phosphate + CoA | cytosol | 2.3.1.8 | WP_038268218.1 | -
ACS: Acetyl-CoA synthetase | Acetate + ATP + CoA => Acetyl-CoA + AMP + Diphosphate | cytosol | 6.2.1.1 | WP_038260010.1 | -
ACALD: Acetaldehyde dehydrogenase (acetylating) | Acetaldehyde + CoA + NAD+ <=> Acetyl-CoA + H+ + NADH | cytosol | 1.2.1.10 | WP_038270159.1 | -
ADHEr: Acetaldehyde dehydrogenase | Acetyl-CoA + 2 H+ + 2 NADH => CoA + Ethanol + 2 NAD+ | cytosol | - | WP_038270159.1 | -
ALCD2x: Alcohol dehydrogenase (ethanol) | Ethanol + NAD+ <=> Acetaldehyde + H+ + NADH | cytosol | 1.1.1.71 | WP_038260518.1 or WP_038269354.1 or WP_038270159.1 | -
ALCD2ir: Alcohol dehydrogenase  reverse rxn  acetaldehyde   ethanol | Acetaldehyde + H+ + NADH => Ethanol + NAD+ | cytosol | 1.1.1.71 | WP_038269354.1 | -
LALDO: D-Lactaldehyde NAD+ oxidoreductase (glutathione-formylating) | Reduced glutathione + D-Lactaldehyde + NAD+ <=> H+ + (R)-S-Lactoylglutathione + NADH | cytosol | - | WP_038259815.1 or WP_038260518.1 | -
LDH_D: D-lactate dehydrogenase | D-Lactate + NAD+ <=> H+ + NADH + Pyruvate | cytosol | 1.1.1.28 | WP_038260349.1 or WP_038269240.1 | -
PFL: Pyruvate formate lyase | CoA + Pyruvate => Acetyl-CoA + Formate | cytosol | 2.3.1.54 | WP_038269271.1 and WP_038269272.1 | -
OAADC: Oxaloacetate decarboxylase | H+ + Oxaloacetate => CO2 + Pyruvate | cytosol | 4.1.1.3 | WP_038260244.1 | -

Genes: WP_038270159.1, WP_038268215.1, WP_038260010.1, WP_038269354.1, WP_038260518.1, WP_038259815.1, WP_038260349.1, WP_038269240.1, WP_038260244.1, WP_038269271.1, WP_038269272.1, WP_038268218.1